Organism: Desulfuromonas soudanensis. Proteins placed by automatic annotation (unreviewed entries).

Sub-pathway: UDP-N-acetyl-alpha-D-glucosamine from N-acetyl-alpha-D-glucosamine 1-phosphate
Step 1 of 1: UDP-N-acetylglucosamine diphosphorylase (EC 2.7.7.23); glucosamine-1-phosphate N-acetyltransferase (EC 2.3.1.157). Genes: glmU (DSOUD_0048, A0A0M3QEQ4)
  N-acetyl-alpha-D-glucosamine 1-phosphate + UTP + H(+) = UDP-N-acetyl-alpha-D-glucosamine + diphosphate [RHEA:13509]
  alpha-D-glucosamine 1-phosphate + acetyl-CoA = N-acetyl-alpha-D-glucosamine 1-phosphate + CoA + H(+) [RHEA:13725]

Pathway: UDP-N-acetyl-alpha-D-glucosamine biosynthesis (nucleotide-sugar biosynthesis) in Desulfuromonas soudanensis.
